KEGG_COP9_SIGNALOSOME_COMPLEX_SUBUNIT_6
Populus trichocarpa, PlantGSEA

COP9 signalosome complex subunit 6

Genes (1):
- Potri.011G169900
